One subsystem of EMBL GEMs Geobacillus thermodenitrificans NG80 2, a genome-scale metabolic model of Geobacillus thermodenitrificans NG80 2: 7 reactions and 9 genes.
The model file names no subsystems; reactions are grouped by the subsystem or pathway that their identifiers have in BiGG, VMH, KEGG or MetaCyc, so a group may be only a fragment of its pathway.

1. 3-hydroxyacyl-CoA dehydratase (3-hydroxyisobutyryl-CoA) (mitochondria), EC 4.2.1.17
   H2O + 2-Methylprop-2-enoyl-CoA => (S)-3-Hydroxyisobutyryl-CoA  (cytosol)

2. 2 Methylprop 2 enoyl CoA  2 Methylbut 2 enoyl CoA, EC 4.2.1.17
   H2O + Trans-2-Methylbut-2-enoyl-CoA <=> (S)-3-Hydroxy-2-methylbutyryl-CoA  (cytosol)
   Genes: GD3902_RS01550 [WP_008879255_1] or WP_011887936.1

3. 3 hydroxyacyl CoA dehydrogenase  2 Methylacetoacetyl CoA, EC 1.1.1.35
   NAD+ + (S)-3-Hydroxy-2-methylbutyryl-CoA <=> H+ + NADH + 2-Methyl-3-acetoacetyl-CoA  (cytosol)
   Genes: GD3902_RS11520 [WP_029761819_1]

4. 2-Methylacetyl-CoA thiolase, EC 2.3.1.9
   CoA + 2-Methyl-3-acetoacetyl-CoA => Acetyl-CoA + Propanoyl-CoA  (cytosol)
   Genes: GD3902_RS01255 [WP_008879200_1] or GD3902_RS11525 [WP_008880243_1]

5. 2-oxoisovalerate dehydrogenase (acylating; 4-methyl-2-oxopentaoate), EC 1.2.1.25
   4-Methyl-2-oxopentanoate + CoA + NAD+ => CO2 + NADH + Isovaleryl-CoA  (cytosol)
   Genes: WP_008879785.1 and GD3902_RS15190 [WP_008879786_1] and GD3902_RS15185 [WP_008879787_1] and lpdA [WP_011887773_1]

6. 2-oxoisovalerate dehydrogenase (acylating; 3-methyl-2-oxobutanoate), EC 1.2.1.25
   3-Methyl-2-oxobutanoate + CoA + NAD+ => CO2 + NADH + Isobutyryl-CoA  (cytosol)
   Genes: WP_008879785.1 and GD3902_RS15190 [WP_008879786_1] and GD3902_RS15185 [WP_008879787_1] and lpdA [WP_011887773_1]

7. 2-oxoisovalerate dehydrogenase (acylating; 3-methyl-2-oxopentanoate), EC 1.2.1.25
   (S)-3-Methyl-2-oxopentanoate + CoA + NAD+ => CO2 + NADH + 2-Methylbutanoyl-CoA  (cytosol)
   Genes: WP_008879785.1 and GD3902_RS15190 [WP_008879786_1] and GD3902_RS15185 [WP_008879787_1] and lpdA [WP_011887773_1]

Subsystem: Valine, leucine and isoleucine degradation